Organism: Streptomyces himalayensis subsp. aureolus. Proteins placed by automatic annotation (unreviewed entries).

Sub-pathway: 7,8-dihydroneopterin triphosphate from GTP
Step 1 of 1: GTP cyclohydrolase I (EC 3.5.4.16). Genes: folE (H1V43_21585, A0A7W2D381)
  GTP + H2O = 7,8-dihydroneopterin 3'-triphosphate + formate + H(+) [RHEA:17473]

Pathway: 7,8-dihydroneopterin triphosphate biosynthesis (cofactor biosynthesis) in Streptomyces himalayensis subsp. aureolus.
